Limonene and pinene degradation - Protaetiibacter sp. SSC-01
KEGG pathway proa00903
Organism: Protaetiibacter sp. SSC-01 (Prokaryotes > Bacteria > Actinomycetota > Protaetiibacter)
Projected from a reference pathway through KEGG orthologs, so not all of it need apply to this organism.
Only part of this genome's gene assignments is listed here.
Class: Metabolism > Metabolism of terpenoids and polyketides

Reactions
  Perillyl aldehyde => Perillic acid. Perillyl aldehyde + H2O + NAD+ <=> Perillic acid + NADH + H+ (R06366, EC 1.2.1.3). Catalysed by aldehyde dehydrogenase (NAD+): H4J02_06205.
